pyrimidine nucleobases salvage I

Organism: Escherichia coli Nissle 1917
Source: ECOL316435-WGSCyc 22.0 (computationally predicted pathway/genome database)

Steps:
1. 5-phospho-α-D-ribose 1-diphosphate + uracil => diphosphate + UMP (EC 2.4.2.9; URACIL-PRIBOSYLTRANS-RXN)
   enzyme: Uracil phosphoribosyltransferase, encoded by GNBM-467

Genes (1): GNBM-467

Identifier: PWY-7183
Synonyms: uracil salvage
Pathway class: Pyrimidine Nucleotides Salvage
Part of: superpathway of pyrimidine nucleobases salvage; pyrimidine nucleobases salvage II
Linked pathways: UMP -> UTP and CTP de novo biosynthesis
Evidence: computational
